Pathway: Glycerophospholipid metabolism - Halorubrum sp. PV6
KEGG pathway halp00564
Organism: Halorubrum sp. PV6 (Prokaryotes > Archaea > Methanobacteriota > Halorubrum)
The steps and any description are KEGG's general ones. This genome's genes are matched to them by orthology.
Class: Metabolism > Lipid metabolism

Reactions
- Phosphatidylserine => Phosphatidylethanolamine. Phosphatidylserine <=> Phosphatidylethanolamine + CO2 (R02055, EC 4.1.1.65). Catalysed by phosphatidylserine decarboxylase: DOS48_12745.
- sn-Glycero-3-phosphocholine => sn-Glycerol 3-phosphate + Choline. sn-Glycero-3-phosphocholine + H2O <=> Choline + sn-Glycerol 3-phosphate (R01030, EC 3.1.4.46). Catalysed by glycerophosphoryl diester phosphodiesterase: DOS48_07755.
- Glycerone phosphate => sn-Glycerol 1-phosphate. sn-Glycerol 1-phosphate + NAD+ <=> Glycerone phosphate + NADH + H+ (R05679, EC 1.1.1.261). Catalysed by glycerol-1-phosphate dehydrogenase [NAD(P)+]: DOS48_03130.
- sn-Glycerol 1-phosphate => 3-(O-Geranylgeranyl)-sn-glycerol 1-phosphate. Geranylgeranyl diphosphate + sn-Glycerol 1-phosphate <=> Diphosphate + 3-(O-Geranylgeranyl)-sn-glycerol 1-phosphate (R04158, EC 2.5.1.41). Catalysed by phosphoglycerol geranylgeranyltransferase: DOS48_00985.
- 3-(O-Geranylgeranyl)-sn-glycerol 1-phosphate => 2,3-Bis-(O-geranylgeranyl)-sn-glycerol 1-phosphate. Geranylgeranyl diphosphate + 3-(O-Geranylgeranyl)-sn-glycerol 1-phosphate <=> Diphosphate + 2,3-Bis-(O-geranylgeranyl)-sn-glycerol 1-phosphate (R04520, EC 2.5.1.42). Catalysed by geranylgeranylglycerol-phosphate geranylgeranyltransferase: DOS48_09840.
- 2,3-Bis-(O-geranylgeranyl)-sn-glycerol 1-phosphate => CDP-2,3-bis-(O-geranylgeranyl)-sn-glycerol. CTP + 2,3-Bis-(O-geranylgeranyl)-sn-glycerol 1-phosphate <=> Diphosphate + CDP-2,3-bis-(O-geranylgeranyl)-sn-glycerol (R08966, EC 2.7.7.67). Catalysed by CDP-2,3-bis-(O-geranylgeranyl)-sn-glycerol synthase: DOS48_01325.
- CDP-2,3-bis-(O-geranylgeranyl)-sn-glycerol => 2,3-Bis-(O-geranylgeranyl)-sn-glycero-1-phospho-L-serine. CDP-2,3-bis-(O-geranylgeranyl)-sn-glycerol + L-Serine <=> CMP + 2,3-Bis-(O-geranylgeranyl)-sn-glycero-1-phospho-L-serine (R10255, EC 2.7.8.38). Catalysed by archaetidylserine synthase: DOS48_02905.
- 2,3-Bis-(O-geranylgeranyl)-sn-glycerol 1-phosphate => 2,3-Bis-(O-phytanyl)-sn-glycerol 1-phosphate. 2,3-Bis-(O-phytanyl)-sn-glycerol 1-phosphate + 8 NAD+ <=> 2,3-Bis-(O-geranylgeranyl)-sn-glycerol 1-phosphate + 8 NADH + 8 H+ (R10325, EC 1.3.1.101). Catalysed by digeranylgeranylglycerophospholipid reductase: DOS48_03545.
- 2,3-Bis-(O-geranylgeranyl)-sn-glycerol 1-phosphate => 2,3-Bis-(O-phytanyl)-sn-glycerol 1-phosphate. 2,3-Bis-(O-phytanyl)-sn-glycerol 1-phosphate + 8 NADP+ <=> 2,3-Bis-(O-geranylgeranyl)-sn-glycerol 1-phosphate + 8 NADPH + 8 H+ (R10326, EC 1.3.1.101). Catalysed by digeranylgeranylglycerophospholipid reductase: DOS48_03545.
- 2,3-Bis-(O-geranylgeranyl)-sn-glycerol 1-phosphate => 2,3-Bis-(O-phytanyl)-sn-glycerol 1-phosphate. 2,3-Bis-(O-phytanyl)-sn-glycerol 1-phosphate + Acceptor <=> 2,3-Bis-(O-geranylgeranyl)-sn-glycerol 1-phosphate + Reduced acceptor (R10331, EC 1.3.7.11). Catalysed by digeranylgeranylglycerophospholipid reductase: DOS48_03545.
- Glycerone phosphate => sn-Glycerol 1-phosphate. sn-Glycerol 1-phosphate + NADP+ <=> Glycerone phosphate + NADPH + H+ (R05680, EC 1.1.1.261). Catalysed by glycerol-1-phosphate dehydrogenase [NAD(P)+]: DOS48_03130.
- sn-Glycerol 3-phosphate <=> Glycerone phosphate. sn-Glycerol 3-phosphate + FAD <=> Glycerone phosphate + FADH2 (R00848, EC 1.1.5.3). Catalysed by glycerol-3-phosphate dehydrogenase: DOS48_08345, glpA (DOS48_04825); glycerol-3-phosphate dehydrogenase subunit B: DOS48_04820; glycerol-3-phosphate dehydrogenase subunit C: DOS48_04815.
- sn-Glycero-3-phosphoethanolamine => Ethanolamine + sn-Glycerol 3-phosphate. sn-Glycero-3-phosphoethanolamine + H2O <=> Ethanolamine + sn-Glycerol 3-phosphate (R01470, EC 3.1.4.46). Catalysed by glycerophosphoryl diester phosphodiesterase: DOS48_07755.
- CDP-diacylglycerol => Phosphatidylglycerophosphate. CDP-diacylglycerol + sn-Glycerol 3-phosphate <=> CMP + Phosphatidylglycerophosphate (R01801, EC 2.7.8.5). Catalysed by CDP-diacylglycerol---glycerol-3-phosphate 3-phosphatidyltransferase: DOS48_06085.
- Phosphatidylglycerol => Cardiolipin. 2 Phosphatidylglycerol <=> Cardiolipin + Glycerol (R07390, EC 2.7.8.-). Catalysed by cardiolipin synthase A/B: DOS48_12165.

Compounds on the reference map, across all species
Acyl-CoA; L-Serine; Acetaldehyde; sn-Glycerol 3-phosphate; Glycerone phosphate; Choline; Phosphatidylcholine; Ethanolamine; CDP-diacylglycerol; CDP-choline; Phosphatidylglycerol; Ethanolamine phosphate; Phosphatidylethanolamine; Phosphatidate; CDP-glycerol; CDP-ethanolamine; Choline phosphate; sn-Glycerol 1-phosphate; 1,2-Diacyl-sn-glycerol; sn-Glycero-3-phosphocholine; 1-Acyl-sn-glycerol 3-phosphate; 1-Phosphatidyl-D-myo-inositol; N-Methylethanolamine phosphate; sn-Glycero-3-phosphoethanolamine; Phosphatidyl-N-methylethanolamine; Acetylcholine; Phosphatidylserine; Acylglycerone phosphate; 1-Acylglycerophosphoinositol; L-Serine-phosphoethanolamine; Phosphatidylglycerophosphate; 2-Acyl-sn-glycerol 3-phosphate; 1-Acyl-sn-glycero-3-phosphocholine; 2-Acyl-sn-glycero-3-phosphocholine; Phosphatidyl-N-dimethylethanolamine; 1-Acyl-sn-glycero-3-phosphoethanolamine; 3-(O-Geranylgeranyl)-sn-glycerol 1-phosphate; 2,3-Bis-(O-geranylgeranyl)-sn-glycerol 1-phosphate; 2-Acyl-sn-glycero-3-phosphoethanolamine; 2-Acyl-sn-glycero-3-phosphoserine; Aminoacyl-phosphatidylglycerol; Cardiolipin; Triethanolamine; Diethanolamine; Phosphodimethylethanolamine; CDP-2,3-bis-(O-geranylgeranyl)-sn-glycerol; 1-Acyl-sn-glycero-3-phosphoserine; 1-Acyl-sn-glycero-3-phosphoglycerol; Monolysocardiolipin; Diacylglycerylhomoserine; Diacylglyceryl-N,N,N-trimethylhomoserine; 2,3-Bis-(O-geranylgeranyl)-sn-glycero-1-phospho-L-serine; 2,3-Bis-(O-phytanyl)-sn-glycerol 1-phosphate; Heptaprenylglyceryl phosphate; Heptaprenylglycerol; Diacetylheptaprenylglycerol

Related pathways
- Glycolysis / Gluconeogenesis; Glycine, serine and threonine metabolism; Glycerolipid metabolism; Inositol phosphate metabolism; Pyruvate metabolism
